Tuberculosis - Mycobacterium senriense
KEGG pathway mser05152
Organism: Mycobacterium senriense (Prokaryotes > Bacteria > Actinomycetota > Mycobacterium)
Derived from the reference map by orthology, which does not show that the pathway is active here.
Only part of this genome's gene assignments is listed here.
Class: Human Diseases > Infectious disease: bacterial

Genes:
  pstS2 (MTY59_04390): phosphate transport system substrate-binding protein [K02040]
  pstS1 (MTY59_04410): phosphate transport system substrate-binding protein [K02040]
  pstS3 (MTY59_06900): phosphate transport system substrate-binding protein [K02040]
  phoS3 (MTY59_26150): phosphate transport system substrate-binding protein [K02040]
  pstS2 (MTY59_28510): phosphate transport system substrate-binding protein [K02040]
  pstS2 (MTY59_28520): phosphate transport system substrate-binding protein [K02040]
  dnaK (MTY59_10290): molecular chaperone DnaK [K04043]
  dnaK2 (MTY59_45410): molecular chaperone DnaK [K04043]
  groL1 (MTY59_05910): chaperonin GroEL [K04077; EC 5.6.1.7]
  groL (MTY59_09320): chaperonin GroEL [K04077; EC 5.6.1.7]
  pknG (MTY59_09870): serine/threonine-protein kinase PknG [K14949; EC 2.7.11.1]
  lpqH (MTY59_21460): lipoprotein LpqH [K14953]
  lprG (MTY59_49370): lipoprotein LprG [K14954]
  esxF (MTY59_08680): ESAT-6 family protein [K14956]
  esxE (MTY59_08690): ESAT-6 family protein [K14956]
  esxR (MTY59_11030): ESAT-6 family protein [K14956]
  esxG (MTY59_11040): ESAT-6 family protein [K14956]
  esxD (MTY59_20360): ESAT-6 family protein [K14956]
  esxC (MTY59_20370): ESAT-6 family protein [K14956]
  esxN (MTY59_29940): ESAT-6 family protein [K14956]
  esxP (MTY59_29950): ESAT-6 family protein [K14956]
  esxN (MTY59_43480): ESAT-6 family protein [K14956]
  esxP (MTY59_43490): ESAT-6 family protein [K14956]
